EMBL GEMs Zymomonas mobilis subsp mobilis ATCC 10988: Cofactor and Prosthetic Group Biosynthesis
Organism: Zymomonas mobilis subsp mobilis ATCC 10988
117 reactions and 93 genes.
The model file names no subsystems; reactions are grouped by the subsystem or pathway that their identifiers have in BiGG, VMH, KEGG or MetaCyc, so a group may be only a fragment of its pathway.

- Chorismate + L-Glutamine -> 4-amino-4-deoxychorismate + L-Glutamate in the cytosol. 4-amino-4-deoxychorismate synthase (EC 2.6.1.85), encoded by WP_014500766.1 or (WP_014500632.1 and WP_014500674.1).
- 4-amino-4-deoxychorismate -> 4-Aminobenzoate + H+ + Pyruvate in the cytosol. 4-aminobenzoate synthase (EC 4.1.3.38), encoded by WP_014500312.1 or WP_014500673.1 or WP_014500766.1.
- 4-Aminobenzoate + 6-hydroxymethyl-dihydropterin pyrophosphate -> Dihydropteroate + Diphosphate in the cytosol. Dihydropteroate synthase (EC 2.5.1.15), encoded by WP_014500439.1.
- ATP + Dihydropteroate + L-Glutamate -> ADP + 7,8-Dihydrofolate + H+ + Phosphate in the cytosol. Dihydrofolate synthase (EC 6.3.2.17), encoded by WP_014500873.1.
- 7,8-Dihydrofolate + H+ + NADPH <-> NADP+ + 5,6,7,8-Tetrahydrofolate in the cytosol. Dihydrofolate reductase (EC 1.5.1.3), encoded by WP_014500758.1.
- Glyceraldehyde 3-phosphate + H+ + Pyruvate -> CO2 + 1-deoxy-D-xylulose 5-phosphate in the cytosol. 1-deoxy-D-xylulose 5-phosphate synthase (EC 2.2.1.7), encoded by WP_014501120.1.
- 1-deoxy-D-xylulose 5-phosphate + H+ + NADPH -> 2-C-methyl-D-erythritol 4-phosphate + NADP+ in the cytosol. 1-deoxy-D-xylulose reductoisomerase (EC 1.1.1.267), encoded by WP_014500369.1.
- 2-C-methyl-D-erythritol 4-phosphate + CTP + H+ -> 4-(cytidine 5'-diphospho)-2-C-methyl-D-erythritol + Diphosphate in the cytosol. 2-C-methyl-D-erythritol 4-phosphate cytidylyltransferase (EC 2.7.7.60), encoded by WP_014500382.1 or WP_014500770.1.
- 4-(cytidine 5'-diphospho)-2-C-methyl-D-erythritol + ATP -> 2-phospho-4-(cytidine 5'-diphospho)-2-C-methyl-D-erythritol + ADP + H+ in the cytosol. 4-(cytidine 5'-diphospho)-2-C-methyl-D-erythritol kinase (EC 2.7.1.148), encoded by WP_014500354.1.
- 2-phospho-4-(cytidine 5'-diphospho)-2-C-methyl-D-erythritol -> 2-C-methyl-D-erythritol 2,4-cyclodiphosphate + CMP in the cytosol. 2-C-methyl-D-erythritol 2,4-cyclodiphosphate synthase (EC 4.6.1.12), encoded by WP_014500382.1.
- 2-C-methyl-D-erythritol 2,4-cyclodiphosphate + NADH -> 1-hydroxy-2-methyl-2-(E)-butenyl 4-diphosphate + H2O + NAD+ in the cytosol. 2C-methyl-D-erythritol 2,4 cyclodiphosphate dehydratase, encoded by WP_011240135.1.
- H+ + 1-hydroxy-2-methyl-2-(E)-butenyl 4-diphosphate + NADH -> Dimethylallyl diphosphate + H2O + NAD+ in the cytosol. 1-hydroxy-2-methyl-2-(E)-butenyl 4-diphosphate reductase (dmpp) (EC 1.17.1.2), encoded by WP_011240741.1 or WP_011241532.1.
- Dimethylallyl diphosphate + Isopentenyl diphosphate -> Geranyl diphosphate + Diphosphate in the cytosol. Dimethylallyltranstransferase (EC 2.5.1.1), encoded by WP_011240722.1.
- Geranyl diphosphate + Isopentenyl diphosphate -> Farnesyl diphosphate + Diphosphate in the cytosol. Geranyltranstransferase (EC 2.5.1.10), encoded by WP_011240722.1 or WP_011240736.1.
- Farnesyl diphosphate + 5 Isopentenyl diphosphate -> All-trans-Octaprenyl diphosphate + 5 Diphosphate in the cytosol. Octaprenyl pyrophosphate synthase (EC 2.5.1.90), encoded by WP_014500860.1.
- 1,4-Dihydroxy-2-naphthoate + All-trans-Octaprenyl diphosphate -> 2-Demethylmenaquinone 8 + CO2 + H+ + Diphosphate in the cytosol. 1,4-dihydroxy-2-naphthoate octaprenyltransferase, no gene assigned.
- 2-Demethylmenaquinone 8 + S-Adenosyl-L-methionine -> S-Adenosyl-L-homocysteine + H+ + Menaquinone 8 in the cytosol. S-adenosylmethione:2-demethylmenaquinone methyltransferase, encoded by WP_011241011.1.
- L-Aspartate + Menaquinone 8 -> H+ + Iminoaspartate + Menaquinol 8 in the cytosol. L-aspartate oxidase, encoded by WP_011240107.1.
- Dihydroxyacetone phosphate + Iminoaspartate -> 2 H2O + Phosphate + Quinolinate in the cytosol. Quinolinate synthase (EC 2.5.1.72), encoded by WP_014500979.1.
- 2 H+ + 5-Phospho-alpha-D-ribose 1-diphosphate + Quinolinate -> CO2 + Nicotinate D-ribonucleotide + Diphosphate in the cytosol. Nicotinate-nucleotide diphosphorylase (carboxylating) (EC 2.4.2.19), encoded by WP_014500980.1 or WP_014500992.1.
- Farnesyl diphosphate + 8 Isopentenyl diphosphate -> 8 Diphosphate + Undecaprenyl diphosphate in the cytosol. Undecaprenyl diphosphate synthase (EC 2.5.1, 2.5.1.31, 2.5.1.), encoded by WP_012816944.1.
- H+ + 1-hydroxy-2-methyl-2-(E)-butenyl 4-diphosphate + NADH -> H2O + Isopentenyl diphosphate + NAD+ in the cytosol. 1-hydroxy-2-methyl-2-(E)-butenyl 4-diphosphate reductase (ipdp) (EC 1.17.1.2), encoded by WP_011240741.1 or WP_011241532.1.
- 2-C-methyl-D-erythritol 2,4-cyclodiphosphate + 2 Flavodoxin reduced + H+ -> 2 Flavodoxin semi oxidized + 1-hydroxy-2-methyl-2-(E)-butenyl 4-diphosphate + H2O in the cytosol. 2C-methyl-D-erythritol 2,4 cyclodiphosphate dehydratase, encoded by WP_011240135.1 and WP_080558560.1.
- 1-deoxy-D-xylulose 5-phosphate + NAD+ + O-Phospho-4-hydroxy-L-threonine -> CO2 + H+ + 2 H2O + NADH + Pyridoxine 5'-phosphate + Phosphate in the cytosol. Pyridoxine 5'-phosphate synthase, no gene assigned.
- O2 + Pyridoxine 5'-phosphate -> Hydrogen peroxide + Pyridoxal 5'-phosphate in the cytosol. Pyridoxine 5'-phosphate oxidase (EC 1.4.3.5), encoded by WP_011240718.1 or WP_011241003.1.
- D-Alanine + Pyridoxal 5'-phosphate -> Pyridoxamine 5'-phosphate + Pyruvate in the cytosol. D-alanine transaminase, encoded by WP_011241023.1.
- H2O + O2 + Pyridoxamine 5'-phosphate -> Hydrogen peroxide + Ammonium + Pyridoxal 5'-phosphate in the cytosol. Pyridoxamine 5'-phosphate oxidase (EC 1.4.3.5), encoded by WP_011240718.1 or WP_011241003.1.
- L-Alanine + Pyridoxal 5'-phosphate -> Pyridoxamine 5'-phosphate + Pyruvate in the cytosol. Alanine transaminase, encoded by WP_011241023.1.
- ATP + Dehydroglycine + 1-deoxy-D-xylulose 5-phosphate + H+ + IscS with bound sulfur + NADPH -> 4-Methyl-5-(2-phosphoethyl)-thiazole + AMP + CO2 + 2 H2O + IscS sulfur acceptor protein + NADP+ + Diphosphate in the cytosol. Thiazole phosphate synthesis, no gene assigned.
- 2-Methyl-4-amino-5-hydroxymethylpyrimidine diphosphate + 4-Methyl-5-(2-phosphoethyl)-thiazole + H+ -> Diphosphate + Thiamin monophosphate in the cytosol. Thiamine-phosphate diphosphorylase (EC 2.5.1.3), encoded by WP_014500442.1 or WP_014501208.1.
- ATP + Thiamin monophosphate -> ADP + Thiamine diphosphate in the cytosol. Thiamine-phosphate kinase (EC 2.7.4.16), encoded by WP_011241318.1.
- L-Cysteine + IscS sulfur acceptor protein -> L-Alanine + IscS with bound sulfur in the cytosol. ISC Cysteine desulfuration, encoded by WP_014500515.1 or WP_014500995.1.
- ATP + L-Cysteine + L-Glutamate -> ADP + Gamma-L-Glutamyl-L-cysteine + H+ + Phosphate in the cytosol. Gamma-glutamylcysteine synthetase (EC 6.3.2.2), no gene assigned.
- ATP + Gamma-L-Glutamyl-L-cysteine + Glycine -> ADP + Reduced glutathione + H+ + Phosphate in the cytosol. Glutathione synthetase (EC 6.3.2.3), encoded by WP_014500961.1.
- Formaldehyde + Reduced glutathione <-> Hydroxymethylglutathione in the cytosol. Formaldehyde glutathione ligase (spontaneous) (EC 4.4.1.22), spontaneous (no gene).
- Hydroxymethylglutathione + NAD+ <-> S-Formylglutathione + H+ + NADH in the cytosol. Formaldehyde dehydrogenase (EC 1.1.1, 1.1.1.284), encoded by WP_014501054.1.
- S-Formylglutathione + H2O -> Formate + Reduced glutathione + H+ in the cytosol. S-Formylglutathione hydralase (EC 3.1.2.12), no gene assigned.
- Oxidized glutathione + H+ + NADPH <-> 2 Reduced glutathione + NADP+ in the cytosol. Glutathione oxidoreductase (EC 1.8.1.7), encoded by WP_014500339.1.
- ATP + L-Glutamate + TRNA (Glu) -> AMP + L-Glutamyl-tRNA(Glu) + Diphosphate in the cytosol. Glutamyl-tRNA synthetase (EC 6.1.1.24), encoded by WP_014500493.1 or WP_014500943.1.
- L-Glutamyl-tRNA(Glu) + H+ + NADPH -> L-Glutamate 1-semialdehyde + NADP+ + TRNA (Glu) in the cytosol. Glutamyl-tRNA reductase (EC 1.2.1.70), no gene assigned.
- L-Glutamate 1-semialdehyde <-> 5-Amino-4-oxopentanoate in the cytosol. Glutamate-1-semialdehyde aminotransferase (EC 5.4.3.8), no gene assigned.
- 2 5-Amino-4-oxopentanoate -> H+ + 2 H2O + Porphobilinogen in the cytosol. Porphobilinogen synthase (EC 4.2.1.24), encoded by WP_011241607.1.
- H2O + 4 Porphobilinogen -> Hydroxymethylbilane + 4 Ammonium in the cytosol. Hydroxymethylbilane synthase (EC 4.3.1.8), encoded by WP_014500966.1.
- Hydroxymethylbilane -> H2O + Uroporphyrinogen III in the cytosol. Uroporphyrinogen-III synthase (EC 4.2.1.75), encoded by WP_014500315.1.
- 2 S-Adenosyl-L-methionine + Uroporphyrinogen III -> 2 S-Adenosyl-L-homocysteine + Dihydrosirohydrochlorin + H+ in the cytosol. Uroporphyrinogen methyltransferase (EC 2.1.1.107), encoded by WP_014500315.1 or WP_014500917.1.
- Dihydrosirohydrochlorin + NAD+ -> H+ + NADH + Sirohydrochlorin in the cytosol. Sirohydrochlorin dehydrogenase (NAD) (EC 1.3.1.76), encoded by WP_014500917.1.
- Fe2+ + Sirohydrochlorin -> 3 H+ + Siroheme in the cytosol. Sirohydrochlorin ferrochelatase (EC 4.99.1.4), encoded by WP_014500917.1.
- 4 H+ + Uroporphyrinogen III -> 4 CO2 + Coproporphyrinogen III in the cytosol. Uroporphyrinogen decarboxylase (uroporphyrinogen III) (EC 4.1.1.37), encoded by WP_014500921.1.
- Coproporphyrinogen III + 2 H+ + O2 -> 2 CO2 + 2 H2O + Protoporphyrinogen IX in the cytosol. Coproporphyrinogen oxidase (O2 required) (EC 1.3.3.3), encoded by WP_014500462.1.
- 1.5 O2 + Protoporphyrinogen IX -> 3 H2O + Protoporphyrin in the cytosol. Protoporphyrinogen oxidase (aerobic) (EC 1.3.3.4), encoded by WP_014500922.1 or WP_014501164.1.
- Fe2+ + Protoporphyrin -> 2 H+ + Protoheme in the cytosol. Ferrochelatase (EC 4.99.1.1), encoded by WP_014500749.1.
- 2 S-Adenosyl-L-methionine + Coproporphyrinogen III -> 2 CO2 + 2 5'-Deoxyadenosine + 2 L-Methionine + Protoporphyrinogen IX in the cytosol. Oxygen Independent coproporphyrinogen-III oxidase (EC 1.3.99.22), encoded by WP_014500911.1 or WP_014501238.1.
- 5'-Deoxyadenosine + H2O -> 5'-deoxyribose + Adenine in the cytosol. 5'-deoxyadenosine nuclosidase, no gene assigned.
- L-Glutamate + 2-Oxo-3-hydroxy-4-phosphobutanoate <-> 2-Oxoglutarate + O-Phospho-4-hydroxy-L-threonine in the cytosol. O-Phospho-4-hydroxy-L-threonine:2-oxoglutarate aminotransferase (EC 2.6.1.52), no gene assigned.
- H2O + O-Phospho-4-hydroxy-L-threonine -> 4-Hydroxy-L-threonine + Phosphate in the cytosol. 4-Hydroxy-L-threonine synthase (EC 4.2.3.1), encoded by WP_014500970.1.
- 4-Hydroxy-L-threonine + ATP -> ADP + H+ + O-Phospho-4-hydroxy-L-threonine in the cytosol. 4-Hydroxy-L-threonine kinase (EC 2.7.1), no gene assigned.
- 2-Demethylmenaquinol 8 + S-Adenosyl-L-methionine -> S-Adenosyl-L-homocysteine + H+ + Menaquinol 8 in the cytosol. S-adenosylmethione:2-demthylmenaquinole methyltransferase (menaquinone 8) (EC 2.1.1.163), encoded by WP_011241011.1.
- 5-amino-1-(5-phospho-D-ribosyl)imidazole + H2O -> 4-Amino-2-methyl-5-phosphomethylpyrimidine + 2 Formate + 4 H+ in the cytosol. 4-amino-2-methyl-5-phosphomethylpyrimidine synthetase, encoded by WP_014500644.1.
- 4-Amino-2-methyl-5-phosphomethylpyrimidine + ATP -> 2-Methyl-4-amino-5-hydroxymethylpyrimidine diphosphate + ADP in the cytosol. Phosphomethylpyrimidine kinase (EC 2.7.4.7), encoded by WP_014500442.1.
- 5-amino-1-(5-phospho-D-ribosyl)imidazole + H2O + NAD+ -> 4-Amino-2-methyl-5-phosphomethylpyrimidine + 2 Formate + 3 H+ + NADH in the cytosol. 4-amino-2-methyl-5-phosphomethylpyrimidine synthetase, encoded by WP_014500644.1.
- L-Aspartate + Ubiquinone-8 -> H+ + Iminoaspartate + Ubiquinol-8 in the cytosol. L-aspartate oxidase, encoded by WP_011240107.1.
- L-Aspartate + Fumarate -> H+ + Iminoaspartate + Succinate in the cytosol. L-aspartate oxidase (EC 1.5.99), encoded by WP_011240107.1.
- L-Aspartate + O2 -> H+ + Hydrogen peroxide + Iminoaspartate in the cytosol. L-aspartate oxidase (EC 1.4.3.16), encoded by WP_011240107.1.
- L-Cysteine + Dethiobiotin -> L-Alanine + Biotin + 2 H+ in the cytosol. Biotin synthase (ala-L producing), encoded by WP_012817502.1.
- Dethiobiotin + 2 Sulfur <-> Biotin + Hydrogen sulfide in the cytosol. Biotin synthase (EC 2.8.1.6), no gene assigned.
- S-Adenosyl-L-methionine + Dethiobiotin + Sulfur -> Biotin + 5'-Deoxyadenosine + H+ + L-Methionine in the cytosol. Biotin synthase (EC 2.8.1.6), encoded by WP_012817502.1.
- D-Ribulose 5-phosphate -> 3,4-dihydroxy-2-butanone 4-phosphate + Formate + H+ in the cytosol. 3,4-Dihydroxy-2-butanone-4-phosphate synthase (EC 4.1.99.12), encoded by WP_011240379.1 or WP_014501063.1.
- 4-(1-D-Ribitylamino)-5-aminouracil + 3,4-dihydroxy-2-butanone 4-phosphate -> 6,7-Dimethyl-8-(1-D-ribityl)lumazine + 2 H2O + Phosphate in the cytosol. Riboflavin synthase (EC 2.5.1.78), encoded by WP_011240378.1 or (WP_011240378.1 and WP_011240380.1).
- 2 6,7-Dimethyl-8-(1-D-ribityl)lumazine -> 4-(1-D-Ribitylamino)-5-aminouracil + Riboflavin in the cytosol. Riboflavin synthase (EC 2.5.1.9), encoded by WP_011240378.1 or WP_011240380.1 or (WP_011240378.1 and WP_011240380.1).
- H+ + NADPH + Riboflavin -> NADP+ + Reduced riboflavin in the cytosol. Flavin reductase (EC 1.5.1.41), encoded by WP_012817545.1 and WP_014500915.1.
- ATP + Riboflavin -> ADP + FMN + H+ in the cytosol. Riboflavin kinase (EC 2.7.1.26), encoded by WP_014500759.1.
- ATP + FMN + H+ -> FAD + Diphosphate in the cytosol. FMN adenylyltransferase (EC 2.7.7.2), encoded by WP_014500759.1.
- FMN + H+ + NADH -> Reduced FMN + NAD+ in the cytosol. FMN reductase (EC 1.5.1.42), encoded by WP_011241612.1.
- FMN + H+ + NADPH -> Reduced FMN + NADP+ in the cytosol. FMN reductase (EC 1.5.1.39), encoded by WP_012817545.1 and WP_014500915.1.
- H+ + O-Succinylbenzoyl-CoA -> 1,4-dihydroxy-2-napthoyl-CoA + H2O in the cytosol. 1,4-dihydroxy-2-napthoyl-CoA synthase, no gene assigned.
- 1,4-dihydroxy-2-napthoyl-CoA + H2O -> CoA + 1,4-Dihydroxy-2-naphthoate + H+ in the cytosol. 1,4-dihydroxy-2-napthoyl-CoA thioesterase, encoded by WP_011240119.1.
- D-Erythrose 4-phosphate + H2O + NAD+ <-> 4-Phospho-D-erythronate + 2 H+ + NADH in the cytosol. Erythrose 4-phosphate dehydrogenase (EC 1.2.1.72), encoded by WP_011240132.1.
- 4-Phospho-D-erythronate + NAD+ <-> H+ + NADH + 2-Oxo-3-hydroxy-4-phosphobutanoate in the cytosol. Erythronate 4-phosphate (4per) dehydrogenase (EC 1.1.1.290), no gene assigned.
- FAD + H+ + NADPH -> FADH2 + NADP+ in the cytosol. FAD reductase (EC 1.5.1.45), encoded by WP_012817545.1 and WP_014500915.1.
- ATP + GDP -> AMP + H+ + Guanosine 3',5'-bis(diphosphate) in the cytosol. GDP diphosphokinase (EC 2.7.6.5), encoded by WP_014500685.1.
- H2O + Guanosine 3',5'-bis(diphosphate) -> GDP + Diphosphate in the cytosol. Guanosine-3',5'-bis(diphosphate) 3'-diphosphatase (EC 3.1.7.2), encoded by WP_014500685.1.
- GTP + H2O -> 2-Amino-4-hydroxy-6-(erythro-1,2,3-trihydroxypropyl)dihydropteridine triphosphate + Formate + H+ in the cytosol. GTP cyclohydrolase I (EC 3.5.4.16), encoded by WP_011240255.1 or WP_011241046.1.
- 2-Amino-4-hydroxy-6-(erythro-1,2,3-trihydroxypropyl)dihydropteridine triphosphate + H2O -> Dihydroneopterin monophosphate + H+ + Diphosphate in the cytosol. Dihydroneopterin triphosphate pyrophosphatase (EC 3.6.1.67), encoded by WP_011241200.1 or WP_011241323.1.
- Dihydroneopterin monophosphate + H2O -> Dihydroneopterin + Phosphate in the cytosol. Dihydroneopterin monophosphate dephosphorylase (EC 3.6.1.-), encoded by WP_011241200.1 or WP_011241323.1.
- Dihydroneopterin <-> 6-hydroxymethyl dihydropterin + Glycolaldehyde in the cytosol. Dihydroneopterin aldolase reversible (EC 4.1.2.25), encoded by WP_011240897.1.
- 6-hydroxymethyl dihydropterin + ATP -> 6-hydroxymethyl-dihydropterin pyrophosphate + AMP + H+ in the cytosol. 6-hydroxymethyl-dihydropterin pyrophosphokinase (EC 2.7.6.3), encoded by WP_011241396.1.
- GTP + 3 H2O -> 2,5-Diamino-6-(ribosylamino)-4-(3H)-pyrimidinone 5'-phosphate + Formate + 2 H+ + Diphosphate in the cytosol. GTP cyclohydrolase II (25drapp) (EC 3.5.4.25), encoded by WP_011240379.1.
- 2,5-Diamino-6-(ribosylamino)-4-(3H)-pyrimidinone 5'-phosphate + H+ + H2O -> 5-Amino-6-(5'-phosphoribosylamino)uracil + Ammonium in the cytosol. Diaminohydroxyphosphoribosylaminopryrimidine deaminase (25drapp) (EC 3.5.4.26), encoded by WP_014500826.1.
- 5-Amino-6-(5'-phosphoribosylamino)uracil + H+ + NADPH -> 5-Amino-6-(5'-phosphoribitylamino)uracil + NADP+ in the cytosol. 5-amino-6-(5-phosphoribosylamino)uracil reductase (EC 1.1.1.193), encoded by WP_014500826.1.
- 5-Amino-6-(5'-phosphoribitylamino)uracil + H2O -> 4-(1-D-Ribitylamino)-5-aminouracil + Phosphate in the cytosol. Pyrimidine phosphatase (EC 3.1.3.-), no gene assigned.
- ATP + GTP -> AMP + Guanosine 3'-diphosphate 5'-triphosphate + H+ in the cytosol. GTP diphosphokinase (EC 2.7.6.5), encoded by WP_014500685.1.
- Guanosine 3'-diphosphate 5'-triphosphate + H2O -> GTP + Diphosphate in the cytosol. Guanosine 3'-diphosphate 5'-triphosphate 3'-diphosphatase (EC 3.1.7.2), encoded by WP_014500685.1.
- 4-Amino-5-hydroxymethyl-2-methylpyrimidine + ATP -> 4-Amino-2-methyl-5-phosphomethylpyrimidine + ADP + H+ in the cytosol. Hydroxymethylpyrimidine kinase (ATP) (EC 2.7.1.49), encoded by WP_014500442.1.
- H+ + Octanoyl-ACP (n-C8:0ACP) -> Acyl carrier protein + Octanoate (protein bound) in the cytosol. Lipoyl(octanoyl) transferase, encoded by WP_014500302.1.
- [4Fe-4S] iron-sulfur cluster + 2 S-Adenosyl-L-methionine + H+ + NAD+ + Octanoate (protein bound) -> [2Fe-2S] iron-sulfur cluster + 2 5'-Deoxyadenosine + 2 Fe2+ + Lipoate (protein bound) + 2 L-Methionine + NADH in the cytosol. Lipoate synthase, encoded by WP_014500378.1.
- [2Fe-2S] iron-sulfur cluster + S-Adenosyl-L-methionine + Dethiobiotin -> [2Fe-1S] desulfurated iron-sulfur cluster + Biotin + 5'-Deoxyadenosine + H+ + L-Methionine in the cytosol. Biotin synthase, encoded by WP_012817502.1.
- [2Fe-1S] desulfurated iron-sulfur cluster + ATP + H2O + SufBCD scaffold complex + SufSE with bound sulfur -> ADP + 5 H+ + Phosphate + SufBCD with bound [2Fe-2S] cluster + SufSE sulfur acceptor complex in the cytosol. SUF [2Fe-2S] regeneration, encoded by WP_012816987.1 and WP_012817324.1 and WP_014500801.1 and WP_014500802.1 and WP_014500803.1.
- ATP + FADH2 + 2 Fe2+ + H2O + SufBCD with bound [2Fe-2S] cluster + 2 SufSE with bound sulfur -> ADP + FAD + 7 H+ + Phosphate + SufBCD with two bound [2Fe-2S] clusters + 2 SufSE sulfur acceptor complex in the cytosol. SUF [2Fe-2S] Synthesis II, no gene assigned.
- FADH2 + 2 H+ + SufBCD with two bound [2Fe-2S] clusters -> FAD + SufBCD with bound [4Fe-4S] cluster in the cytosol. SUF [4Fe-4S] Reduction, encoded by WP_012817324.1 and WP_014500801.1 and WP_014500802.1.
- 4 H+ + SufBCD with bound [4Fe-4S] cluster -> [4Fe-4S] iron-sulfur cluster + SufBCD scaffold complex in the cytosol. SUF [4Fe-4S] Transfer, encoded by WP_011240343.1 and WP_012817324.1 and WP_014500801.1 and WP_014500802.1.
- L-Cysteine + SufSE sulfur acceptor complex -> L-Alanine + SufSE with bound sulfur in the cytosol. SUF Cysteine desulfuration, encoded by WP_012816987.1 and WP_014500803.1.
- 4 H+ + SufBCD with bound [2Fe-2S] cluster -> [2Fe-2S] iron-sulfur cluster + SufBCD scaffold complex in the cytosol. SUF [2Fe-2S] Transfer, encoded by WP_011240343.1 and WP_012817324.1 and WP_014500801.1 and WP_014500802.1.
- 3-Methyl-2-oxobutanoate + H2O + 5,10-Methylenetetrahydrofolate -> 2-Dehydropantoate + 5,6,7,8-Tetrahydrofolate in the cytosol. 3-methyl-2-oxobutanoate hydroxymethyltransferase (EC 2.1.2.11), encoded by WP_011241693.1.
- 2-Dehydropantoate + H+ + NADPH -> NADP+ + (R)-Pantoate in the cytosol. 2-dehydropantoate 2-reductase (EC 1.1.1.169), no gene assigned.
- Beta-Alanine + ATP + (R)-Pantoate -> AMP + H+ + (R)-Pantothenate + Diphosphate in the cytosol. Pantothenate synthase (EC 6.3.2.1), encoded by WP_014500937.1.
- ATP + (R)-Pantothenate -> D-4'-Phosphopantothenate + ADP + H+ in the cytosol. Pantothenate kinase (EC 2.7.1.33), encoded by WP_011241595.1.
- D-4'-Phosphopantothenate + CTP + L-Cysteine -> N-((R)-4-Phosphopantothenoyl)-L-cysteine + CMP + H+ + Diphosphate in the cytosol. Phosphopantothenate-cysteine ligase (EC 6.3.2.5), encoded by WP_014500350.1.
- N-((R)-4-Phosphopantothenoyl)-L-cysteine + H+ -> CO2 + Pantetheine 4'-phosphate in the cytosol. Phosphopantothenoylcysteine decarboxylase (EC 4.1.1.36), encoded by WP_014500350.1.
- ATP + H+ + Pantetheine 4'-phosphate -> Dephospho-CoA + Diphosphate in the cytosol. Pantetheine-phosphate adenylyltransferase (EC 2.7.7.3), encoded by WP_014500516.1.
- ATP + Dephospho-CoA -> ADP + CoA + H+ in the cytosol. Dephospho-CoA kinase (EC 2.7.1.24), encoded by WP_012817522.1.
- H2O + NAD+ -> AMP + 2 H+ + NMN in the cytosol. NAD diphosphatase (EC 3.6.1.9), encoded by WP_014500776.1.
- ATP + H+ + NMN -> NAD+ + Diphosphate in the cytosol. Nicotinamide-nucleotide adenylyltransferase (EC 2.7.7.18), encoded by WP_011241411.1.
- ATP + NAD+ -> ADP + H+ + NADP+ in the cytosol. NAD kinase (EC 2.7.1.23), encoded by WP_011241130.1.
- ATP + Deamino-NAD+ + Ammonium -> AMP + H+ + NAD+ + Diphosphate in the cytosol. NAD synthase (nh3) (EC 6.3.1.5), encoded by WP_014500494.1.
- H2O + NMN -> Phosphate + N Ribosylnicotinamide C11H15N2O5 in the extracellular space. Nmn hydrolysis (EC 3.1.3.5), encoded by WP_011240688.1 or WP_012817545.1.
- H2O + Nicotinamide -> Nicotinate + Ammonium in the cytosol. Nicotinamidase (EC 3.5.1.19), encoded by WP_014500972.1 or WP_014500991.1.
- S-Adenosyl-L-methionine + NADPH + L-Tyrosine -> P-Cresol + 5'-Deoxyadenosine + Dehydroglycine + H+ + L-Methionine + NADP+ in the cytosol. Tyrosine lyase (EC 4.1.99.19), encoded by WP_014500580.1.